Pathway: beta-Lactam resistance - Halomonas chromatireducens
KEGG pathway hco01501
Organism: Halomonas chromatireducens (Prokaryotes > Bacteria > other Gammaproteobacteria > Halomonas)
The steps and any description are KEGG's general ones. This genome's genes are matched to them by orthology.
Class: Human Diseases > Drug resistance: antimicrobial

The beta-lactam antibiotics are the most widely used group of antibiotics, which exert their effect by interfering with the structural crosslinking of peptidoglycans in bacterial cell walls. Over the past decades, a rapid increase in the number of beta-lactam-resistant clinical isolates is observed. Bacterial resistance to beta-lactam antibiotics can be achieved by any of the following strategies: producing inactivating enzymes called beta-lactamases, altering the beta-lactam targets of penicillin-binding proteins (PBPs), reducing transport of beta-lactams into the periplasmic space via changes in porins, and using the mechanisms for exclusion of beta-lactams by way of efflux pumps. Resistance may result from intrinsic properties of organisms, through gene mutations, and through plasmid- and transposon-specified genes.

Interactions and regulation (reference wiring, genes placed by orthology):
Key: -> activation, -| inhibition, => induced expression, =| repressed expression, --- binding, -+- dissociation, ..> indirect effect, -/- lost interaction, ... state change.
bepR =| bepD/mdtA_4; bepE/acrF; arpC
LOKO_01451 [penP] -| beta-Lactam antibiotics
beta-Lactam antibiotics -| mrcA; spoVD; ftsI; the complex of bepE/acrF + bepD/mdtA_4 + tolC/arpC

Genes:
nagZ (LOKO_02035): Beta-hexosaminidase [K01207; EC 3.2.1.52]
bepD (LOKO_02816): membrane fusion protein, multidrug efflux system [K03585]
mdtA_4 (LOKO_03242): membrane fusion protein, multidrug efflux system [K03585]
ftsI (LOKO_00505): Peptidoglycan synthase FtsI precursor [K03587; EC 3.4.16.4]
mrcA (LOKO_02935): Penicillin-binding protein 1A [K05366; EC 2.4.99.28, 3.4.16.4]
spoVD (LOKO_01257): Stage V sporulation protein D [K05515; EC 3.4.16.4]
tolC (LOKO_00711): outer membrane protein [K12340]
LOKO_01451: Beta-lactamase [K17836; EC 3.5.2.6]
bepR (LOKO_02813): TetR/AcrR family transcriptional regulator, repressor of the mexAB-oprM multidrug resistance operon [K18135]
bepE (LOKO_02815): multidrug efflux pump [K18138]
acrF (LOKO_03241): multidrug efflux pump [K18138]
arpC (LOKO_02814): outer membrane protein, multidrug efflux system [K18139]
